One subsystem of 9544 (GEMsforTrophicLevels), a genome-scale metabolic model of Macaca mulatta: 24 reactions and 12 genes.

1. HMR_5151
   1827 ATP + 13 glycyl-tRNA(gly) + 1828 H2O + 63 L-alanyl-tRNA(ala) + 27 L-arginyl-tRNA(arg) + 17 L-asparaginyl-tRNA(asn) + 36 L-aspartyl-tRNA(asp) + 35 L-cysteinyl-tRNA(cys) + 20 L-glutaminyl-tRNA(gln) + 62 L-glutamyl-tRNA(glu) + 16 L-histidyl-tRNA(his) + 9 L-isoleucyl-tRNA(ile) + 64 L-leucyl-tRNA(leu) + 60 L-lysyl-tRNA(lys) + 7 L-methionyl-tRNA(met) + 35 L-phenylalanyl-tRNA(phe) + 24 L-prolyl-tRNA(pro) + 28 L-seryl-tRNA(ser) + 29 L-threonyl-tRNA(thr) + 2 L-tryptophanyl-tRNA(trp) + 19 L-tyrosyl-tRNA(tyr) + 43 L-valyl-tRNA(val) -> 1827 ADP + albumin + 2425 H+ + 1827 Pi + 63 tRNA(ala) + 27 tRNA(arg) + 17 tRNA(asn) + 36 tRNA(asp) + 35 tRNA(cys) + 20 tRNA(gln) + 62 tRNA(glu) + 13 tRNA(gly) + 16 tRNA(his) + 9 tRNA(ile) + 64 tRNA(leu) + 60 tRNA(lys) + 7 tRNA(met) + 35 tRNA(phe) + 24 tRNA(pro) + 28 tRNA(ser) + 29 tRNA(thr) + 2 tRNA(trp) + 19 tRNA(tyr) + 43 tRNA(val)  (cytosol)
   Genes: ALB

2. HMR_5152
   1269 ATP + 16 glycyl-tRNA(gly) + 1270 H2O + 34 L-alanyl-tRNA(ala) + 16 L-arginyl-tRNA(arg) + 19 L-asparaginyl-tRNA(asn) + 25 L-aspartyl-tRNA(asp) + 3 L-cysteinyl-tRNA(cys) + 17 L-glutaminyl-tRNA(gln) + 29 L-glutamyl-tRNA(glu) + 9 L-histidyl-tRNA(his) + 20 L-isoleucyl-tRNA(ile) + 59 L-leucyl-tRNA(leu) + 26 L-lysyl-tRNA(lys) + 14 L-methionyl-tRNA(met) + 25 L-phenylalanyl-tRNA(phe) + 16 L-prolyl-tRNA(pro) + 30 L-seryl-tRNA(ser) + 29 L-threonyl-tRNA(thr) + 3 L-tryptophanyl-tRNA(trp) + 9 L-tyrosyl-tRNA(tyr) + 24 L-valyl-tRNA(val) -> 1269 ADP + antichymotrypsin + 1680 H+ + 1269 Pi + 34 tRNA(ala) + 16 tRNA(arg) + 19 tRNA(asn) + 25 tRNA(asp) + 3 tRNA(cys) + 17 tRNA(gln) + 29 tRNA(glu) + 16 tRNA(gly) + 9 tRNA(his) + 20 tRNA(ile) + 59 tRNA(leu) + 26 tRNA(lys) + 14 tRNA(met) + 25 tRNA(phe) + 16 tRNA(pro) + 30 tRNA(ser) + 29 tRNA(thr) + 3 tRNA(trp) + 9 tRNA(tyr) + 24 tRNA(val)  (cytosol)
   Genes: SERPINA3

3. HMR_5153
   1254 ATP + 24 glycyl-tRNA(gly) + 1255 H2O + 26 L-alanyl-tRNA(ala) + 7 L-arginyl-tRNA(arg) + 19 L-asparaginyl-tRNA(asn) + 24 L-aspartyl-tRNA(asp) + 3 L-cysteinyl-tRNA(cys) + 18 L-glutaminyl-tRNA(gln) + 32 L-glutamyl-tRNA(glu) + 13 L-histidyl-tRNA(his) + 20 L-isoleucyl-tRNA(ile) + 51 L-leucyl-tRNA(leu) + 34 L-lysyl-tRNA(lys) + 10 L-methionyl-tRNA(met) + 27 L-phenylalanyl-tRNA(phe) + 19 L-prolyl-tRNA(pro) + 25 L-seryl-tRNA(ser) + 30 L-threonyl-tRNA(thr) + 3 L-tryptophanyl-tRNA(trp) + 6 L-tyrosyl-tRNA(tyr) + 27 L-valyl-tRNA(val) -> 1254 ADP + antitrypsin + 1657 H+ + 1254 Pi + 26 tRNA(ala) + 7 tRNA(arg) + 19 tRNA(asn) + 24 tRNA(asp) + 3 tRNA(cys) + 18 tRNA(gln) + 32 tRNA(glu) + 24 tRNA(gly) + 13 tRNA(his) + 20 tRNA(ile) + 51 tRNA(leu) + 34 tRNA(lys) + 10 tRNA(met) + 27 tRNA(phe) + 19 tRNA(pro) + 25 tRNA(ser) + 30 tRNA(thr) + 3 tRNA(trp) + 6 tRNA(tyr) + 27 tRNA(val)  (cytosol)
   Genes: SERPINA1

4. HMR_5154
   13683 ATP + 207 glycyl-tRNA(gly) + 13684 H2O + 275 L-alanyl-tRNA(ala) + 150 L-arginyl-tRNA(arg) + 247 L-asparaginyl-tRNA(asn) + 233 L-aspartyl-tRNA(asp) + 25 L-cysteinyl-tRNA(cys) + 230 L-glutaminyl-tRNA(gln) + 298 L-glutamyl-tRNA(glu) + 115 L-histidyl-tRNA(his) + 285 L-isoleucyl-tRNA(ile) + 533 L-leucyl-tRNA(leu) + 357 L-lysyl-tRNA(lys) + 79 L-methionyl-tRNA(met) + 224 L-phenylalanyl-tRNA(phe) + 171 L-prolyl-tRNA(pro) + 392 L-seryl-tRNA(ser) + 300 L-threonyl-tRNA(thr) + 37 L-tryptophanyl-tRNA(trp) + 151 L-tyrosyl-tRNA(tyr) + 252 L-valyl-tRNA(val) -> 13683 ADP + apoB100 + 18220 H+ + 13683 Pi + 275 tRNA(ala) + 150 tRNA(arg) + 247 tRNA(asn) + 233 tRNA(asp) + 25 tRNA(cys) + 230 tRNA(gln) + 298 tRNA(glu) + 207 tRNA(gly) + 115 tRNA(his) + 285 tRNA(ile) + 533 tRNA(leu) + 357 tRNA(lys) + 79 tRNA(met) + 224 tRNA(phe) + 171 tRNA(pro) + 392 tRNA(ser) + 300 tRNA(thr) + 37 tRNA(trp) + 151 tRNA(tyr) + 252 tRNA(val)  (cytosol)
   Genes: APOB

5. HMR_5155
   372 ATP + 6 glycyl-tRNA(gly) + 373 H2O + 11 L-alanyl-tRNA(ala) + 9 L-arginyl-tRNA(arg) + L-asparaginyl-tRNA(asn) + 8 L-aspartyl-tRNA(asp) + 2 L-cysteinyl-tRNA(cys) + 7 L-glutaminyl-tRNA(gln) + 5 L-glutamyl-tRNA(glu) + L-histidyl-tRNA(his) + 4 L-isoleucyl-tRNA(ile) + 20 L-leucyl-tRNA(leu) + 4 L-lysyl-tRNA(lys) + 5 L-methionyl-tRNA(met) + 3 L-phenylalanyl-tRNA(phe) + 9 L-prolyl-tRNA(pro) + 8 L-seryl-tRNA(ser) + 6 L-threonyl-tRNA(thr) + 4 L-tyrosyl-tRNA(tyr) + 11 L-valyl-tRNA(val) -> 372 ADP + apo-[ACP] + 496 H+ + 372 Pi + 11 tRNA(ala) + 9 tRNA(arg) + tRNA(asn) + 8 tRNA(asp) + 2 tRNA(cys) + 7 tRNA(gln) + 5 tRNA(glu) + 6 tRNA(gly) + tRNA(his) + 4 tRNA(ile) + 20 tRNA(leu) + 4 tRNA(lys) + 5 tRNA(met) + 3 tRNA(phe) + 9 tRNA(pro) + 8 tRNA(ser) + 6 tRNA(thr) + 4 tRNA(tyr) + 11 tRNA(val)  (cytosol)

6. HMR_5156
   261 ATP + 3 glycyl-tRNA(gly) + 262 H2O + 3 L-alanyl-tRNA(ala) + L-arginyl-tRNA(arg) + L-asparaginyl-tRNA(asn) + 13 L-aspartyl-tRNA(asp) + L-cysteinyl-tRNA(cys) + 3 L-glutaminyl-tRNA(gln) + 9 L-glutamyl-tRNA(glu) + L-histidyl-tRNA(his) + 8 L-isoleucyl-tRNA(ile) + 10 L-leucyl-tRNA(leu) + 7 L-lysyl-tRNA(lys) + 5 L-methionyl-tRNA(met) + 3 L-phenylalanyl-tRNA(phe) + 5 L-prolyl-tRNA(pro) + 3 L-seryl-tRNA(ser) + L-threonyl-tRNA(thr) + 4 L-tyrosyl-tRNA(tyr) + 6 L-valyl-tRNA(val) -> 261 ADP + 334 H+ + mitoApo-[ACP] + 261 Pi + 3 tRNA(ala) + tRNA(arg) + tRNA(asn) + 13 tRNA(asp) + tRNA(cys) + 3 tRNA(gln) + 9 tRNA(glu) + 3 tRNA(gly) + tRNA(his) + 8 tRNA(ile) + 10 tRNA(leu) + 7 tRNA(lys) + 5 tRNA(met) + 3 tRNA(phe) + 5 tRNA(pro) + 3 tRNA(ser) + tRNA(thr) + 4 tRNA(tyr) + 6 tRNA(val)  (cytosol)

7. HMR_5157
   249 ATP + 3 glycyl-tRNA(gly) + 250 H2O + 5 L-alanyl-tRNA(ala) + 4 L-arginyl-tRNA(arg) + L-asparaginyl-tRNA(asn) + 4 L-aspartyl-tRNA(asp) + 3 L-glutaminyl-tRNA(gln) + 8 L-glutamyl-tRNA(glu) + 4 L-isoleucyl-tRNA(ile) + 12 L-leucyl-tRNA(leu) + 9 L-lysyl-tRNA(lys) + 2 L-methionyl-tRNA(met) + 4 L-phenylalanyl-tRNA(phe) + 4 L-prolyl-tRNA(pro) + 9 L-seryl-tRNA(ser) + 3 L-threonyl-tRNA(thr) + L-tryptophanyl-tRNA(trp) + 7 L-valyl-tRNA(val) -> 249 ADP + apoC1 + 333 H+ + 249 Pi + 5 tRNA(ala) + 4 tRNA(arg) + tRNA(asn) + 4 tRNA(asp) + 3 tRNA(gln) + 8 tRNA(glu) + 3 tRNA(gly) + 4 tRNA(ile) + 12 tRNA(leu) + 9 tRNA(lys) + 2 tRNA(met) + 4 tRNA(phe) + 4 tRNA(pro) + 9 tRNA(ser) + 3 tRNA(thr) + tRNA(trp) + 7 tRNA(val)  (cytosol)
   Genes: APOC1

8. HMR_5158
   303 ATP + 5 glycyl-tRNA(gly) + 304 H2O + 7 L-alanyl-tRNA(ala) + 2 L-arginyl-tRNA(arg) + L-asparaginyl-tRNA(asn) + 4 L-aspartyl-tRNA(asp) + 8 L-glutaminyl-tRNA(gln) + 8 L-glutamyl-tRNA(glu) + L-isoleucyl-tRNA(ile) + 15 L-leucyl-tRNA(leu) + 6 L-lysyl-tRNA(lys) + 3 L-methionyl-tRNA(met) + 4 L-phenylalanyl-tRNA(phe) + 5 L-prolyl-tRNA(pro) + 9 L-seryl-tRNA(ser) + 10 L-threonyl-tRNA(thr) + L-tryptophanyl-tRNA(trp) + 5 L-tyrosyl-tRNA(tyr) + 7 L-valyl-tRNA(val) -> 303 ADP + apoC2 + 400 H+ + 303 Pi + 7 tRNA(ala) + 2 tRNA(arg) + tRNA(asn) + 4 tRNA(asp) + 8 tRNA(gln) + 8 tRNA(glu) + 5 tRNA(gly) + tRNA(ile) + 15 tRNA(leu) + 6 tRNA(lys) + 3 tRNA(met) + 4 tRNA(phe) + 5 tRNA(pro) + 9 tRNA(ser) + 10 tRNA(thr) + tRNA(trp) + 5 tRNA(tyr) + 7 tRNA(val)  (cytosol)
   Genes: APOC2

9. HMR_5160
   8022 ATP + 262 glycyl-tRNA(gly) + 8023 H2O + 134 L-alanyl-tRNA(ala) + 134 L-arginyl-tRNA(arg) + 138 L-asparaginyl-tRNA(asn) + 176 L-aspartyl-tRNA(asp) + 48 L-cysteinyl-tRNA(cys) + 110 L-glutaminyl-tRNA(gln) + 186 L-glutamyl-tRNA(glu) + 62 L-histidyl-tRNA(his) + 104 L-isoleucyl-tRNA(ile) + 166 L-leucyl-tRNA(leu) + 154 L-lysyl-tRNA(lys) + 48 L-methionyl-tRNA(met) + 98 L-phenylalanyl-tRNA(phe) + 114 L-prolyl-tRNA(pro) + 278 L-seryl-tRNA(ser) + 182 L-threonyl-tRNA(thr) + 60 L-tryptophanyl-tRNA(trp) + 98 L-tyrosyl-tRNA(tyr) + 122 L-valyl-tRNA(val) -> 8022 ADP + fibrinogen + 10622 H+ + 8022 Pi + 134 tRNA(ala) + 134 tRNA(arg) + 138 tRNA(asn) + 176 tRNA(asp) + 48 tRNA(cys) + 110 tRNA(gln) + 186 tRNA(glu) + 262 tRNA(gly) + 62 tRNA(his) + 104 tRNA(ile) + 166 tRNA(leu) + 154 tRNA(lys) + 48 tRNA(met) + 98 tRNA(phe) + 114 tRNA(pro) + 278 tRNA(ser) + 182 tRNA(thr) + 60 tRNA(trp) + 98 tRNA(tyr) + 122 tRNA(val)  (cytosol)
   Genes: FGA

10. HMR_5161
   1218 ATP + 31 glycyl-tRNA(gly) + 1219 H2O + 30 L-alanyl-tRNA(ala) + 9 L-arginyl-tRNA(arg) + 21 L-asparaginyl-tRNA(asn) + 25 L-aspartyl-tRNA(asp) + 12 L-cysteinyl-tRNA(cys) + 17 L-glutaminyl-tRNA(gln) + 25 L-glutamyl-tRNA(glu) + 13 L-histidyl-tRNA(his) + 18 L-isoleucyl-tRNA(ile) + 31 L-leucyl-tRNA(leu) + 35 L-lysyl-tRNA(lys) + 5 L-methionyl-tRNA(met) + 8 L-phenylalanyl-tRNA(phe) + 21 L-prolyl-tRNA(pro) + 18 L-seryl-tRNA(ser) + 22 L-threonyl-tRNA(thr) + 8 L-tryptophanyl-tRNA(trp) + 21 L-tyrosyl-tRNA(tyr) + 36 L-valyl-tRNA(val) -> 1218 ADP + 1618 H+ + haptoglobin + 1218 Pi + 30 tRNA(ala) + 9 tRNA(arg) + 21 tRNA(asn) + 25 tRNA(asp) + 12 tRNA(cys) + 17 tRNA(gln) + 25 tRNA(glu) + 31 tRNA(gly) + 13 tRNA(his) + 18 tRNA(ile) + 31 tRNA(leu) + 35 tRNA(lys) + 5 tRNA(met) + 8 tRNA(phe) + 21 tRNA(pro) + 18 tRNA(ser) + 22 tRNA(thr) + 8 tRNA(trp) + 21 tRNA(tyr) + 36 tRNA(val)  (cytosol)

11. HMR_5162
   2430 ATP + 62 glycyl-tRNA(gly) + 2431 H2O + 37 L-alanyl-tRNA(ala) + 42 L-arginyl-tRNA(arg) + 40 L-asparaginyl-tRNA(asn) + 36 L-aspartyl-tRNA(asp) + 48 L-cysteinyl-tRNA(cys) + 31 L-glutaminyl-tRNA(gln) + 56 L-glutamyl-tRNA(glu) + 24 L-histidyl-tRNA(his) + 22 L-isoleucyl-tRNA(ile) + 48 L-leucyl-tRNA(leu) + 49 L-lysyl-tRNA(lys) + 11 L-methionyl-tRNA(met) + 21 L-phenylalanyl-tRNA(phe) + 69 L-prolyl-tRNA(pro) + 56 L-seryl-tRNA(ser) + 61 L-threonyl-tRNA(thr) + 19 L-tryptophanyl-tRNA(trp) + 30 L-tyrosyl-tRNA(tyr) + 48 L-valyl-tRNA(val) -> 2430 ADP + 3239 H+ + 2430 Pi + plasminogen + 37 tRNA(ala) + 42 tRNA(arg) + 40 tRNA(asn) + 36 tRNA(asp) + 48 tRNA(cys) + 31 tRNA(gln) + 56 tRNA(glu) + 62 tRNA(gly) + 24 tRNA(his) + 22 tRNA(ile) + 48 tRNA(leu) + 49 tRNA(lys) + 11 tRNA(met) + 21 tRNA(phe) + 69 tRNA(pro) + 56 tRNA(ser) + 61 tRNA(thr) + 19 tRNA(trp) + 30 tRNA(tyr) + 48 tRNA(val)  (cytosol)
   Genes: PLG

12. HMR_5163
   1866 ATP + 49 glycyl-tRNA(gly) + 1867 H2O + 42 L-alanyl-tRNA(ala) + 44 L-arginyl-tRNA(arg) + 25 L-asparaginyl-tRNA(asn) + 35 L-aspartyl-tRNA(asp) + 26 L-cysteinyl-tRNA(cys) + 26 L-glutaminyl-tRNA(gln) + 51 L-glutamyl-tRNA(glu) + 13 L-histidyl-tRNA(his) + 22 L-isoleucyl-tRNA(ile) + 51 L-leucyl-tRNA(leu) + 29 L-lysyl-tRNA(lys) + 9 L-methionyl-tRNA(met) + 21 L-phenylalanyl-tRNA(phe) + 33 L-prolyl-tRNA(pro) + 38 L-seryl-tRNA(ser) + 36 L-threonyl-tRNA(thr) + 14 L-tryptophanyl-tRNA(trp) + 21 L-tyrosyl-tRNA(tyr) + 37 L-valyl-tRNA(val) -> 1866 ADP + 2475 H+ + 1866 Pi + prothrombin + 42 tRNA(ala) + 44 tRNA(arg) + 25 tRNA(asn) + 35 tRNA(asp) + 26 tRNA(cys) + 26 tRNA(gln) + 51 tRNA(glu) + 49 tRNA(gly) + 13 tRNA(his) + 22 tRNA(ile) + 51 tRNA(leu) + 29 tRNA(lys) + 9 tRNA(met) + 21 tRNA(phe) + 33 tRNA(pro) + 38 tRNA(ser) + 36 tRNA(thr) + 14 tRNA(trp) + 21 tRNA(tyr) + 37 tRNA(val)  (cytosol)
   Genes: F2

13. HMR_5164
   2094 ATP + 52 glycyl-tRNA(gly) + 2095 H2O + 61 L-alanyl-tRNA(ala) + 27 L-arginyl-tRNA(arg) + 34 L-asparaginyl-tRNA(asn) + 45 L-aspartyl-tRNA(asp) + 40 L-cysteinyl-tRNA(cys) + 17 L-glutaminyl-tRNA(gln) + 42 L-glutamyl-tRNA(glu) + 19 L-histidyl-tRNA(his) + 15 L-isoleucyl-tRNA(ile) + 65 L-leucyl-tRNA(leu) + 58 L-lysyl-tRNA(lys) + 10 L-methionyl-tRNA(met) + 28 L-phenylalanyl-tRNA(phe) + 32 L-prolyl-tRNA(pro) + 41 L-seryl-tRNA(ser) + 30 L-threonyl-tRNA(thr) + 8 L-tryptophanyl-tRNA(trp) + 26 L-tyrosyl-tRNA(tyr) + 48 L-valyl-tRNA(val) -> [apotransferin] + 2094 ADP + 2790 H+ + 2094 Pi + 61 tRNA(ala) + 27 tRNA(arg) + 34 tRNA(asn) + 45 tRNA(asp) + 40 tRNA(cys) + 17 tRNA(gln) + 42 tRNA(glu) + 52 tRNA(gly) + 19 tRNA(his) + 15 tRNA(ile) + 65 tRNA(leu) + 58 tRNA(lys) + 10 tRNA(met) + 28 tRNA(phe) + 32 tRNA(pro) + 41 tRNA(ser) + 30 tRNA(thr) + 8 tRNA(trp) + 26 tRNA(tyr) + 48 tRNA(val)  (cytosol)
   Genes: TFRC

14. HMR_5165
   951 ATP + 18 glycyl-tRNA(gly) + 952 H2O + 39 L-alanyl-tRNA(ala) + 34 L-arginyl-tRNA(arg) + L-asparaginyl-tRNA(asn) + 11 L-aspartyl-tRNA(asp) + 2 L-cysteinyl-tRNA(cys) + 32 L-glutaminyl-tRNA(gln) + 40 L-glutamyl-tRNA(glu) + 2 L-histidyl-tRNA(his) + 2 L-isoleucyl-tRNA(ile) + 41 L-leucyl-tRNA(leu) + 13 L-lysyl-tRNA(lys) + 8 L-methionyl-tRNA(met) + 4 L-phenylalanyl-tRNA(phe) + 8 L-prolyl-tRNA(pro) + 14 L-seryl-tRNA(ser) + 12 L-threonyl-tRNA(thr) + 8 L-tryptophanyl-tRNA(trp) + 4 L-tyrosyl-tRNA(tyr) + 24 L-valyl-tRNA(val) -> 951 ADP + apoE + 1264 H+ + 951 Pi + 39 tRNA(ala) + 34 tRNA(arg) + tRNA(asn) + 11 tRNA(asp) + 2 tRNA(cys) + 32 tRNA(gln) + 40 tRNA(glu) + 18 tRNA(gly) + 2 tRNA(his) + 2 tRNA(ile) + 41 tRNA(leu) + 13 tRNA(lys) + 8 tRNA(met) + 4 tRNA(phe) + 8 tRNA(pro) + 14 tRNA(ser) + 12 tRNA(thr) + 8 tRNA(trp) + 4 tRNA(tyr) + 24 tRNA(val)  (cytosol)
   Genes: APOE

15. HMR_5166, EC 3.4.24.19
   801 ATP + 11 glycyl-tRNA(gly) + 802 H2O + 23 L-alanyl-tRNA(ala) + 17 L-arginyl-tRNA(arg) + 5 L-asparaginyl-tRNA(asn) + 16 L-aspartyl-tRNA(asp) + 19 L-glutaminyl-tRNA(gln) + 30 L-glutamyl-tRNA(glu) + 6 L-histidyl-tRNA(his) + 41 L-leucyl-tRNA(leu) + 22 L-lysyl-tRNA(lys) + 4 L-methionyl-tRNA(met) + 8 L-phenylalanyl-tRNA(phe) + 10 L-prolyl-tRNA(pro) + 16 L-seryl-tRNA(ser) + 12 L-threonyl-tRNA(thr) + 5 L-tryptophanyl-tRNA(trp) + 7 L-tyrosyl-tRNA(tyr) + 15 L-valyl-tRNA(val) -> 801 ADP + apoA1 + 1061 H+ + 801 Pi + 23 tRNA(ala) + 17 tRNA(arg) + 5 tRNA(asn) + 16 tRNA(asp) + 19 tRNA(gln) + 30 tRNA(glu) + 11 tRNA(gly) + 6 tRNA(his) + 41 tRNA(leu) + 22 tRNA(lys) + 4 tRNA(met) + 8 tRNA(phe) + 10 tRNA(pro) + 16 tRNA(ser) + 12 tRNA(thr) + 5 tRNA(trp) + 7 tRNA(tyr) + 15 tRNA(val)  (cytosol)
   Genes: BMP1

16. HMR_5167
   315 ATP + 5 glycyl-tRNA(gly) + 316 H2O + 8 L-alanyl-tRNA(ala) + 3 L-asparaginyl-tRNA(asn) + 7 L-aspartyl-tRNA(asp) + 5 L-cysteinyl-tRNA(cys) + 5 L-glutaminyl-tRNA(gln) + 10 L-glutamyl-tRNA(glu) + L-histidyl-tRNA(his) + 4 L-isoleucyl-tRNA(ile) + 6 L-leucyl-tRNA(leu) + 12 L-lysyl-tRNA(lys) + 3 L-methionyl-tRNA(met) + 9 L-phenylalanyl-tRNA(phe) + 3 L-prolyl-tRNA(pro) + 7 L-seryl-tRNA(ser) + 4 L-threonyl-tRNA(thr) + L-tryptophanyl-tRNA(trp) + L-tyrosyl-tRNA(tyr) + 11 L-valyl-tRNA(val) -> 315 ADP + 415 H+ + 315 Pi + thioredoxin + 8 tRNA(ala) + 3 tRNA(asn) + 7 tRNA(asp) + 5 tRNA(cys) + 5 tRNA(gln) + 10 tRNA(glu) + 5 tRNA(gly) + tRNA(his) + 4 tRNA(ile) + 6 tRNA(leu) + 12 tRNA(lys) + 3 tRNA(met) + 9 tRNA(phe) + 3 tRNA(pro) + 7 tRNA(ser) + 4 tRNA(thr) + tRNA(trp) + tRNA(tyr) + 11 tRNA(val)  (cytosol)
   Evidence: PMID 14702039, 15164053, 16097034, 1874447, 1998498, 2176490, 2785919, 3170595

17. HMR_5168
   498 ATP + 10 glycyl-tRNA(gly) + 499 H2O + 11 L-alanyl-tRNA(ala) + 9 L-arginyl-tRNA(arg) + 4 L-asparaginyl-tRNA(asn) + 12 L-aspartyl-tRNA(asp) + 3 L-cysteinyl-tRNA(cys) + 10 L-glutaminyl-tRNA(gln) + 6 L-glutamyl-tRNA(glu) + 3 L-histidyl-tRNA(his) + 9 L-isoleucyl-tRNA(ile) + 15 L-leucyl-tRNA(leu) + 11 L-lysyl-tRNA(lys) + 4 L-methionyl-tRNA(met) + 6 L-phenylalanyl-tRNA(phe) + 12 L-prolyl-tRNA(pro) + 8 L-seryl-tRNA(ser) + 12 L-threonyl-tRNA(thr) + 2 L-tryptophanyl-tRNA(trp) + 2 L-tyrosyl-tRNA(tyr) + 17 L-valyl-tRNA(val) -> 498 ADP + 666 H+ + mitothioredoxin + 498 Pi + 11 tRNA(ala) + 9 tRNA(arg) + 4 tRNA(asn) + 12 tRNA(asp) + 3 tRNA(cys) + 10 tRNA(gln) + 6 tRNA(glu) + 10 tRNA(gly) + 3 tRNA(his) + 9 tRNA(ile) + 15 tRNA(leu) + 11 tRNA(lys) + 4 tRNA(met) + 6 tRNA(phe) + 12 tRNA(pro) + 8 tRNA(ser) + 12 tRNA(thr) + 2 tRNA(trp) + 2 tRNA(tyr) + 17 tRNA(val)  (cytosol)
   Evidence: PMID 10591208, 12032145, 12080052, 15461802, 15489334, 16195549

18. HMR_5169
   855 ATP + 21 glycyl-tRNA(gly) + 856 H2O + 21 L-alanyl-tRNA(ala) + 20 L-arginyl-tRNA(arg) + 11 L-asparaginyl-tRNA(asn) + 10 L-aspartyl-tRNA(asp) + 5 L-cysteinyl-tRNA(cys) + 17 L-glutaminyl-tRNA(gln) + 22 L-glutamyl-tRNA(glu) + 6 L-histidyl-tRNA(his) + 10 L-isoleucyl-tRNA(ile) + 31 L-leucyl-tRNA(leu) + 19 L-lysyl-tRNA(lys) + 12 L-methionyl-tRNA(met) + 6 L-phenylalanyl-tRNA(phe) + 12 L-prolyl-tRNA(pro) + 20 L-seryl-tRNA(ser) + 12 L-threonyl-tRNA(thr) + 5 L-tryptophanyl-tRNA(trp) + 4 L-tyrosyl-tRNA(tyr) + 21 L-valyl-tRNA(val) -> 855 ADP + 1147 H+ + 855 Pi + STAR + 21 tRNA(ala) + 20 tRNA(arg) + 11 tRNA(asn) + 10 tRNA(asp) + 5 tRNA(cys) + 17 tRNA(gln) + 22 tRNA(glu) + 21 tRNA(gly) + 6 tRNA(his) + 10 tRNA(ile) + 31 tRNA(leu) + 19 tRNA(lys) + 12 tRNA(met) + 6 tRNA(phe) + 12 tRNA(pro) + 20 tRNA(ser) + 12 tRNA(thr) + 5 tRNA(trp) + 4 tRNA(tyr) + 21 tRNA(val)  (cytosol)

19. HMR_5170
   579 ATP + 13 glycyl-tRNA(gly) + 580 H2O + 10 L-alanyl-tRNA(ala) + 4 L-arginyl-tRNA(arg) + 3 L-asparaginyl-tRNA(asn) + 9 L-aspartyl-tRNA(asp) + 8 L-cysteinyl-tRNA(cys) + 4 L-glutaminyl-tRNA(gln) + 11 L-glutamyl-tRNA(glu) + 3 L-histidyl-tRNA(his) + 12 L-isoleucyl-tRNA(ile) + 28 L-leucyl-tRNA(leu) + 11 L-lysyl-tRNA(lys) + 4 L-methionyl-tRNA(met) + 5 L-phenylalanyl-tRNA(phe) + 19 L-prolyl-tRNA(pro) + 20 L-seryl-tRNA(ser) + 10 L-threonyl-tRNA(thr) + 3 L-tryptophanyl-tRNA(trp) + 4 L-tyrosyl-tRNA(tyr) + 12 L-valyl-tRNA(val) -> 579 ADP + GM2A + 767 H+ + 579 Pi + 10 tRNA(ala) + 4 tRNA(arg) + 3 tRNA(asn) + 9 tRNA(asp) + 8 tRNA(cys) + 4 tRNA(gln) + 11 tRNA(glu) + 13 tRNA(gly) + 3 tRNA(his) + 12 tRNA(ile) + 28 tRNA(leu) + 11 tRNA(lys) + 4 tRNA(met) + 5 tRNA(phe) + 19 tRNA(pro) + 20 tRNA(ser) + 10 tRNA(thr) + 3 tRNA(trp) + 4 tRNA(tyr) + 12 tRNA(val)  (cytosol)

20. HMR_5171
   975 ATP + 28 glycyl-tRNA(gly) + 976 H2O + 38 L-alanyl-tRNA(ala) + 23 L-arginyl-tRNA(arg) + 5 L-asparaginyl-tRNA(asn) + 14 L-aspartyl-tRNA(asp) + 6 L-cysteinyl-tRNA(cys) + 7 L-glutaminyl-tRNA(gln) + 15 L-glutamyl-tRNA(glu) + 10 L-histidyl-tRNA(his) + 6 L-isoleucyl-tRNA(ile) + 37 L-leucyl-tRNA(leu) + 14 L-lysyl-tRNA(lys) + 14 L-methionyl-tRNA(met) + 10 L-phenylalanyl-tRNA(phe) + 26 L-prolyl-tRNA(pro) + 25 L-seryl-tRNA(ser) + 10 L-threonyl-tRNA(thr) + 3 L-tryptophanyl-tRNA(trp) + 14 L-tyrosyl-tRNA(tyr) + 20 L-valyl-tRNA(val) -> 975 ADP + apocytochrome-C + 1308 H+ + 975 Pi + 38 tRNA(ala) + 23 tRNA(arg) + 5 tRNA(asn) + 14 tRNA(asp) + 6 tRNA(cys) + 7 tRNA(gln) + 15 tRNA(glu) + 28 tRNA(gly) + 10 tRNA(his) + 6 tRNA(ile) + 37 tRNA(leu) + 14 tRNA(lys) + 14 tRNA(met) + 10 tRNA(phe) + 26 tRNA(pro) + 25 tRNA(ser) + 10 tRNA(thr) + 3 tRNA(trp) + 14 tRNA(tyr) + 20 tRNA(val)  (cytosol)

21. HMR_5172
   1050 ATP + 18 glycyl-tRNA(gly) + 1051 H2O + 22 L-alanyl-tRNA(ala) + 12 L-arginyl-tRNA(arg) + 12 L-asparaginyl-tRNA(asn) + 26 L-aspartyl-tRNA(asp) + 6 L-cysteinyl-tRNA(cys) + 14 L-glutaminyl-tRNA(gln) + 15 L-glutamyl-tRNA(glu) + 9 L-histidyl-tRNA(his) + 12 L-isoleucyl-tRNA(ile) + 39 L-leucyl-tRNA(leu) + 18 L-lysyl-tRNA(lys) + 8 L-methionyl-tRNA(met) + 20 L-phenylalanyl-tRNA(phe) + 15 L-prolyl-tRNA(pro) + 31 L-seryl-tRNA(ser) + 25 L-threonyl-tRNA(thr) + 7 L-tryptophanyl-tRNA(trp) + 13 L-tyrosyl-tRNA(tyr) + 28 L-valyl-tRNA(val) -> 1050 ADP + glycogenin + 1389 H+ + 1050 Pi + 22 tRNA(ala) + 12 tRNA(arg) + 12 tRNA(asn) + 26 tRNA(asp) + 6 tRNA(cys) + 14 tRNA(gln) + 15 tRNA(glu) + 18 tRNA(gly) + 9 tRNA(his) + 12 tRNA(ile) + 39 tRNA(leu) + 18 tRNA(lys) + 8 tRNA(met) + 20 tRNA(phe) + 15 tRNA(pro) + 31 tRNA(ser) + 25 tRNA(thr) + 7 tRNA(trp) + 13 tRNA(tyr) + 28 tRNA(val)  (cytosol)
   Evidence: PMID 10395894, 10721716, 15489334, 8602861, 8661012

22. HMR_5173
   1404 ATP + 28 glycyl-tRNA(gly) + 1405 H2O + 31 L-alanyl-tRNA(ala) + 19 L-arginyl-tRNA(arg) + 19 L-asparaginyl-tRNA(asn) + 27 L-aspartyl-tRNA(asp) + 19 L-cysteinyl-tRNA(cys) + 16 L-glutaminyl-tRNA(gln) + 34 L-glutamyl-tRNA(glu) + 13 L-histidyl-tRNA(his) + 29 L-isoleucyl-tRNA(ile) + 47 L-leucyl-tRNA(leu) + 33 L-lysyl-tRNA(lys) + 15 L-methionyl-tRNA(met) + 22 L-phenylalanyl-tRNA(phe) + 20 L-prolyl-tRNA(pro) + 37 L-seryl-tRNA(ser) + 18 L-threonyl-tRNA(thr) + 14 L-tyrosyl-tRNA(tyr) + 27 L-valyl-tRNA(val) -> 1404 ADP + 1863 H+ + 1404 Pi + PPARA + 31 tRNA(ala) + 19 tRNA(arg) + 19 tRNA(asn) + 27 tRNA(asp) + 19 tRNA(cys) + 16 tRNA(gln) + 34 tRNA(glu) + 28 tRNA(gly) + 13 tRNA(his) + 29 tRNA(ile) + 47 tRNA(leu) + 33 tRNA(lys) + 15 tRNA(met) + 22 tRNA(phe) + 20 tRNA(pro) + 37 tRNA(ser) + 18 tRNA(thr) + 14 tRNA(tyr) + 27 tRNA(val)  (cytosol)

23. HMR_5174
   1425 ATP + 32 glycyl-tRNA(gly) + 1426 H2O + 34 L-alanyl-tRNA(ala) + 22 L-arginyl-tRNA(arg) + 20 L-asparaginyl-tRNA(asn) + 22 L-aspartyl-tRNA(asp) + 10 L-cysteinyl-tRNA(cys) + 13 L-glutaminyl-tRNA(gln) + 31 L-glutamyl-tRNA(glu) + 16 L-histidyl-tRNA(his) + 25 L-isoleucyl-tRNA(ile) + 38 L-leucyl-tRNA(leu) + 35 L-lysyl-tRNA(lys) + 7 L-methionyl-tRNA(met) + 21 L-phenylalanyl-tRNA(phe) + 20 L-prolyl-tRNA(pro) + 43 L-seryl-tRNA(ser) + 25 L-threonyl-tRNA(thr) + 9 L-tryptophanyl-tRNA(trp) + 17 L-tyrosyl-tRNA(tyr) + 35 L-valyl-tRNA(val) -> 1425 ADP + 1904 H+ + LPL + 1425 Pi + 34 tRNA(ala) + 22 tRNA(arg) + 20 tRNA(asn) + 22 tRNA(asp) + 10 tRNA(cys) + 13 tRNA(gln) + 31 tRNA(glu) + 32 tRNA(gly) + 16 tRNA(his) + 25 tRNA(ile) + 38 tRNA(leu) + 35 tRNA(lys) + 7 tRNA(met) + 21 tRNA(phe) + 20 tRNA(pro) + 43 tRNA(ser) + 25 tRNA(thr) + 9 tRNA(trp) + 17 tRNA(tyr) + 35 tRNA(val)  (cytosol)

24. PROTEIN BS
   0.6 alanine + 0.377 arginine + 0.2881 asparagine + 0.359 aspartate + 0.145 cysteine + 0.386 glutamate + 0.322 glutamine + 0.538 glycine + 0.143 histidine + 0.324 isoleucine + 0.564 leucine + 0.57 lysine + 0.138 methionine + 0.219 phenylalanine + 0.313 proline + 0.43 serine + 0.386 threonine + 0.044 tryptophan + 0.182 tyrosine + 0.416 valine -> [protein]  (cytosol)

Genes: ALB, SERPINA3, SERPINA1, APOB, APOC1, APOC2, FGA, PLG, F2, TFRC, APOE, BMP1

Subsystem: Protein assembly